L-lysine biosynthesis via AAA pathway in Natronobacterium lacisalsi AJ5

Class: Amino-acid biosynthesis. Proteins placed by automatic annotation (unreviewed entries).

Sub-pathway: L-lysine from L-alpha-aminoadipate (Thermus route)
Step 2 of 5: [amino-group carrier protein]-L-2-aminoadipate 6-kinase (EC 2.7.2.17); [amino-group carrier protein]-L-glutamate 6-kinase (EC 2.7.2.19). Genes: lysZ (C445_07450, M0LNP7)
  [amino-group carrier protein]-C-terminal-N-(1,4-dicarboxybutan-1-yl)-L-glutamine + ATP = [amino-group carrier protein]-C-terminal-N-(1-carboxy-5-phosphooxy-5-oxopentan-1-yl)-L-glutamine + ADP [RHEA:41944]
  [amino-group carrier protein]-C-terminal-gamma-(L-glutamyl)-L-glutamate + ATP = [amino-group carrier protein]-C-terminal-gamma-(5-phospho-L-glutamyl)-L-glutamate + ADP [RHEA:52632]
Step 3 of 5: [amino-group carrier protein]-6-phospho-L-2-aminoadipate reductase (EC 1.2.1.103); [amino-group carrier protein]-5-phospho-L-glutamate reductase (EC 1.2.1.106). Genes: argC (C445_07455, M0LQL5)
  [amino-group carrier protein]-C-terminal-N-(1-carboxy-5-oxopentan-1-yl)-L-glutamine + phosphate + NADP(+) = [amino-group carrier protein]-C-terminal-N-(1-carboxy-5-phosphooxy-5-oxopentan-1-yl)-L-glutamine + NADPH + H(+) [RHEA:41948]
  [amino-group carrier protein]-C-terminal-gamma-(L-glutamyl-5-semialdehyde)-L-glutamate + phosphate + NADP(+) = [amino-group carrier protein]-C-terminal-gamma-(5-phospho-L-glutamyl)-L-glutamate + NADPH + H(+) [RHEA:52668]
Step 4 of 5: [amino group carrier protein]-gamma-(L-lysyl)-L-glutamate aminotransferase (EC 2.6.1.118); [amino-group carrier protein]-gamma-(L-ornithyl)-L-glutamate aminotransferase (EC 2.6.1.124). Genes: lysJ (C445_07445, M0LME9)
  [amino-group carrier protein]-C-terminal-gamma-(L-lysyl)-L-glutamate + 2-oxoglutarate = [amino-group carrier protein]-C-terminal-N-(1-carboxy-5-oxopentan-1-yl)-L-glutamine + L-glutamate [RHEA:41952]
  [amino-group carrier protein]-C-terminal-gamma-(L-ornithyl)-L-glutamate + 2-oxoglutarate = [amino-group carrier protein]-C-terminal-gamma-(L-glutamyl-5-semialdehyde)-L-glutamate + L-glutamate [RHEA:52672]
Step 5 of 5: [amino group carrier protein]-lysine hydrolase (EC 3.5.1.130); [amino group carrier protein]-ornithine hydrolase (EC 3.5.1.132). Genes: lysK (C445_07440, M0LMK5)
  [amino-group carrier protein]-C-terminal-gamma-(L-lysyl)-L-glutamate + H2O = [amino-group carrier protein]-C-terminal-L-glutamate + L-lysine [RHEA:48684]
  [amino-group carrier protein]-C-terminal-gamma-(L-ornithyl)-L-glutamate + H2O = [amino-group carrier protein]-C-terminal-L-glutamate + L-ornithine [RHEA:52676]
